GDP-L-fucose biosynthesis via de novo pathway in Trichoplusia ni

Class: Nucleotide-sugar biosynthesis. Proteins placed by automatic annotation (unreviewed entries).

Other members. Genes: LOC113496554 (A0A7E5VTE8), LOC113503730 (A0A7E5WLP2)
